A KEGG organism pathway
Organism: Streptomyces mobaraensis (Prokaryotes > Bacteria > Actinomycetota > Streptomyces)
Genes are placed on KEGG's reference pathway by orthology. The organism may not use every step.
Only part of this genome's gene assignments is listed here.

[Reactions]
- Homogentisate => 4-Maleylacetoacetate. Homogentisate + Oxygen <=> 4-Maleylacetoacetate (R02519, EC 1.13.11.5). Catalysed by homogentisate 1,2-dioxygenase: hmgA (J7W19_06385).
- 4-Fumarylacetoacetate => Fumarate + Acetoacetate. Acetoacetate + Fumarate <=> 4-Fumarylacetoacetate + H2O (R01364, EC 3.7.1.2). Catalysed by fumarylacetoacetase: fahA (J7W19_14260).
- Acrylamide => Acrylic acid. Acrylic acid + Ammonia <=> Acrylamide + H2O (R05551, EC 3.5.1.4). Catalysed by amidase: J7W19_20040, J7W19_31075.
- 2-Phenylacetamide => Phenylacetic acid. 2-Phenylacetamide + H2O <=> Phenylacetic acid + Ammonia (R02540, EC 3.5.1.4). Catalysed by amidase: J7W19_20040, J7W19_31075.

The pathway described above: Styrene degradation - Streptomyces mobaraensis
KEGG pathway smob00643
Class: Metabolism > Xenobiotics biodegradation and metabolism
